Riboflavin biosynthesis in Mucilaginibacter arboris

Class: Cofactor biosynthesis. Proteins placed by automatic annotation (unreviewed entries).

Sub-pathway: 2-hydroxy-3-oxobutyl phosphate from D-ribulose 5-phosphate
Step 1 of 1: 3,4-dihydroxy-2-butanone-4-phosphate synthase (EC 4.1.99.12); GTP cyclohydrolase II (EC 3.5.4.25). Genes: ribBA (GO621_13760, A0A7K1SZB0)
  D-ribulose 5-phosphate = (2S)-2-hydroxy-3-oxobutyl phosphate + formate + H(+) [RHEA:18457]
  GTP + 4 H2O = 2,5-diamino-6-hydroxy-4-(5-phosphoribosylamino)-pyrimidine + formate + 2 phosphate + 3 H(+) [RHEA:23704]

Sub-pathway: 5-amino-6-(D-ribitylamino)uracil from GTP
Step 2 of 4: diaminohydroxyphosphoribosylaminopyrimidine deaminase (EC 3.5.4.26); 5-amino-6-(5-phosphoribosylamino)uracil reductase (EC 1.1.1.193). Genes: ribD (GO621_04750, A0A7K1SU47)
  2,5-diamino-6-hydroxy-4-(5-phosphoribosylamino)-pyrimidine + H2O + H(+) = 5-amino-6-(5-phospho-D-ribosylamino)uracil + NH4(+) [RHEA:21868]
  5-amino-6-(5-phospho-D-ribitylamino)uracil + NADP(+) = 5-amino-6-(5-phospho-D-ribosylamino)uracil + NADPH + H(+) [RHEA:17845]

Sub-pathway: riboflavin from 2-hydroxy-3-oxobutyl phosphate and 5-amino-6-(D-ribitylamino)uracil
Step 1 of 2: 6,7-dimethyl-8-ribityllumazine synthase (EC 2.5.1.78). Genes: ribH (GO621_08130, A0A7K1SW32)
  (2S)-2-hydroxy-3-oxobutyl phosphate + 5-amino-6-(D-ribitylamino)uracil = 6,7-dimethyl-8-(1-D-ribityl)lumazine + phosphate + 2 H2O + H(+) [RHEA:26152]
